Sulfur metabolism in Ralstonia pickettii 52
Subsystem of AGORA2 Ralstonia pickettii 52, a genome-scale metabolic model of Ralstonia pickettii 52, version 2.01. It holds 7 reactions and 12 genes.

1. Sulfate adenyltransferase, EC 2.7.7.4
   ATP + GTP + Water + sulfate → 5-adenylyl sulfate(2-) + GDP + hydrogenphosphate + Diphosphate  (cytosol)
   Genes: C0Q88_RS17370 and C0Q88_RS17375
   MetaNetX MNXR69878

2. AMP,sulfite:(FAD) oxidoreductase, EC 1.8.99.2
   AMP + Flavin adenine dinucleotide oxidized + 2 proton + Sulfite ⇌ 5-adenylyl sulfate(2-) + Flavin adenine dinucleotide reduced  (cytosol)
   Genes: C0Q88_RS13915 and C0Q88_RS13910
   MetaNetX MNXR85785

3. sulfite reductase (NADPH2), EC 1.8.2.2
   3 Water + Hydrogen sulfide + 3 Nicotinamide adenine dinucleotide phosphate ⇌ 5 proton + 3 Nicotinamide adenine dinucleotide phosphate - reduced + Sulfite  (cytosol)
   Genes: C0Q88_RS17390 and unknown gene
   MetaNetX MNXR84247

4. Taurine dioxygenase, EC 1.14.11.17
   2-Oxoglutarate + O2 + Taurine → Aminoacetaldehyde + Carbon dioxide + proton + Sulfite + Succinate  (cytosol)
   Genes: C0Q88_RS09510 or C0Q88_RS06055
   MetaNetX MNXR69939

5. FMN-dependent monooxygenase taurine
   Reduced FMN + O2 + Taurine → Aminoacetaldehyde + FMN + Water + proton + Sulfite  (cytosol)
   Genes: C0Q88_RS25760 or C0Q88_RS20515
   MetaNetX MNXR82821

6. AMP,sulfite:thioredoxin-disulfide oxidoreductase(adenosine-5-phosphosulfate-forming), EC 1.8.4.10
   Water + Phosphoadenosine phosphosulfate + Reduced thioredoxin → AMP + 2 proton + hydrogenphosphate + Sulfite + Oxidized thioredoxin  (cytosol)
   Genes: C0Q88_RS17380 and C0Q88_RS17380
   MetaNetX MNXR81713

7. Thioredoxin reductase (EC 1.8.1.9)
   proton + Nicotinamide adenine dinucleotide phosphate - reduced + Oxidized thioredoxin ⇌ Nicotinamide adenine dinucleotide phosphate + Reduced thioredoxin  (cytosol)
   Genes: C0Q88_RS16970 or C0Q88_RS08195
   MetaNetX MNXR84310